# Taurine and hypotaurine metabolism - Belliella baltica
KEGG pathway bbd00430
Organism: Belliella baltica (Prokaryotes > Bacteria > Bacteroidota > Belliella)
The steps and any description are KEGG's general ones. This genome's genes are matched to them by orthology.
Class: Metabolism > Metabolism of other amino acids

## Reactions
  Taurine => 5-L-Glutamyl-taurine. (5-L-Glutamyl)-peptide + Taurine <=> Peptide + 5-L-Glutamyl-taurine (R01687, EC 2.3.2.2). Catalysed by gamma-glutamyltranspeptidase / glutathione hydrolase: Belba_2937, Belba_3003.
  L-Alanine <=> Pyruvate. L-Alanine + NAD+ + H2O <=> Pyruvate + Ammonia + NADH + H+ (R00396, EC 1.4.1.1). Catalysed by alanine dehydrogenase: Belba_2303, Belba_3713.
